# RNA processing > pre-mRNA splicing > U12-type-intron-specific minor spliceosome > splicing factor (RBM48)

Organism: Fragaria vesca
Source: MapMan bin assignment (PLAZA 5.0)

Genes assigned to this bin (1):
- FvH4_3g23340

Identifier: 16.2.4.4
Parent bin: RNA processing > pre-mRNA splicing > U12-type-intron-specific minor spliceosome
